Cysteine and methionine metabolism - Pseudomonas oryzihabitans PRS08-11306
KEGG pathway ppsl00270
Organism: Pseudomonas oryzihabitans PRS08-11306 (Prokaryotes > Bacteria > other Gammaproteobacteria > Pseudomonas)
Genes are placed on KEGG's reference pathway by orthology. The organism may not use every step.
Class: Metabolism > Amino acid metabolism

Cysteine and methionine are sulfur-containing amino acids. Cysteine is synthesized from serine through different pathways in different organism groups. In bacteria and plants, cysteine is converted from serine (via acetylserine) by transfer of hydrogen sulfide. In animals, methionine-derived homocysteine is used as sulfur source and its condensation product with serine (cystathionine) is converted to cysteine. Cysteine is metabolized to pyruvate in multiple routes. Methionine is an essential amino acid, which animals cannot synthesize. In bacteria and plants, methionine is synthesized from aspartate. S-Adenosylmethionine (SAM), synthesized from methionine and ATP, is a methyl group donor in many important transfer reactions including DNA methylation for regulation of gene expression. SAM may also be used to regenerate methionine in the methionine salvage pathway.

## Methionine salvage pathway (module M00034, complete in this genome)
Step 1: L-Methionine => S-Adenosyl-L-methionine. Orthophosphate + Diphosphate + S-Adenosyl-L-methionine <=> ATP + L-Methionine + H2O (R00177, EC 2.5.1.6). Catalysed by S-adenosylmethionine synthetase: BJP27_12415.
Step 2: S-Adenosyl-L-methionine => S-Adenosylmethioninamine. S-Adenosyl-L-methionine + H+ <=> S-Adenosylmethioninamine + CO2 (R00178, EC 4.1.1.50). Catalysed by S-adenosylmethionine decarboxylase: BJP27_16270.
Step 3: S-Adenosylmethioninamine => 5'-Methylthioadenosine. S-Adenosylmethioninamine + Putrescine <=> 5'-Methylthioadenosine + Spermidine (R01920, EC 2.5.1.16). Catalysed by spermidine synthase: BJP27_05035.
Step 4: 5'-Methylthioadenosine => 5-Methylthio-D-ribose. Reaction R01401. No gene is listed for this step.
Step 5: 5-Methylthio-D-ribose => S-Methyl-5-thio-D-ribose 1-phosphate. Reaction R04143. No gene is listed for this step.
- Alternative to steps 4-5: 5'-Methylthioadenosine => S-Methyl-5-thio-D-ribose 1-phosphate. 5'-Methylthioadenosine + Orthophosphate <=> Adenine + S-Methyl-5-thio-D-ribose 1-phosphate (R01402, EC 2.4.2.28). Catalysed by purine-nucleoside/S-methyl-5'-thioadenosine phosphorylase / adenosine deaminase: BJP27_09615.
Step 6: S-Methyl-5-thio-D-ribose 1-phosphate <=> S-Methyl-5-thio-D-ribulose 1-phosphate (R04420, EC 5.3.1.23). Catalysed by methylthioribose-1-phosphate isomerase: BJP27_06845.
Step 7: S-Methyl-5-thio-D-ribulose 1-phosphate => 2,3-Diketo-5-methylthiopentyl-1-phosphate. S-Methyl-5-thio-D-ribulose 1-phosphate <=> 2,3-Diketo-5-methylthiopentyl-1-phosphate + H2O (R07392, EC 4.2.1.109). Catalysed by methylthioribulose-1-phosphate dehydratase: BJP27_05055.
Step 8: 2,3-Diketo-5-methylthiopentyl-1-phosphate => 2-Hydroxy-3-keto-5-methylthiopentenyl-1-phosphate. Reaction R07393. No gene is listed for this step.
Step 9: 2-Hydroxy-3-keto-5-methylthiopentenyl-1-phosphate => 1,2-Dihydroxy-5-(methylthio)pent-1-en-3-one. Reaction R07394. No gene is listed for this step.
- Alternative to steps 8-9: 2,3-Diketo-5-methylthiopentyl-1-phosphate => 1,2-Dihydroxy-5-(methylthio)pent-1-en-3-one. 2,3-Diketo-5-methylthiopentyl-1-phosphate + H2O <=> 1,2-Dihydroxy-5-(methylthio)pent-1-en-3-one + Orthophosphate (R07395, EC 3.1.3.77). Catalysed by enolase-phosphatase E1: BJP27_05045.
Step 10: 1,2-Dihydroxy-5-(methylthio)pent-1-en-3-one => 4-Methylthio-2-oxobutanoic acid. 1,2-Dihydroxy-5-(methylthio)pent-1-en-3-one + Oxygen <=> 4-Methylthio-2-oxobutanoic acid + Formate (R07364, EC 1.13.11.54). Catalysed by 1,2-dihydroxy-3-keto-5-methylthiopentene dioxygenase: BJP27_05050.
Step 11: 4-Methylthio-2-oxobutanoic acid => L-Methionine. 4-Methylthio-2-oxobutanoic acid + L-Glutamate <=> L-Methionine + 2-Oxoglutarate (R07396, EC 2.6.1.57). Catalysed by aromatic-amino-acid transaminase: BJP27_06515.

## Cysteine biosynthesis, serine => cysteine (module M00021, complete in this genome)
Step 1: L-Serine <=> O-Acetyl-L-serine. L-Serine + Acetyl-CoA <=> O-Acetyl-L-serine + CoA (R00586, EC 2.3.1.30). Catalysed by serine O-acetyltransferase: BJP27_01200, BJP27_04700, BJP27_18995, BJP27_23030.
Step 2: O-Acetyl-L-serine + Hydrogen sulfide => L-Cysteine. O-Acetyl-L-serine + Hydrogen sulfide <=> L-Cysteine + Acetate (R00897, EC 2.5.1.47). Catalysed by cysteine synthase: BJP27_00375.

## Methionine biosynthesis, aspartate => homoserine => methionine (module M00017, partly present)
Step 1: L-Aspartate => 4-Phospho-L-aspartate. ATP + L-Aspartate <=> ADP + 4-Phospho-L-aspartate (R00480, EC 2.7.2.4). Catalysed by aspartate kinase: BJP27_22390.
Step 2: 4-Phospho-L-aspartate => L-Aspartate 4-semialdehyde. L-Aspartate 4-semialdehyde + Orthophosphate + NADP+ <=> 4-Phospho-L-aspartate + NADPH + H+ (R02291, EC 1.2.1.11). Catalysed by aspartate-semialdehyde dehydrogenase: BJP27_03665, BJP27_09215.
Step 3: L-Aspartate 4-semialdehyde <=> L-Homoserine. L-Homoserine + NAD+ <=> L-Aspartate 4-semialdehyde + NADH + H+ (R01773, EC 1.1.1.3). Catalysed by homoserine dehydrogenase: BJP27_09355. Alternatively: L-Homoserine + NADP+ <=> L-Aspartate 4-semialdehyde + NADPH + H+ (R01775, EC 1.1.1.3). Catalysed by homoserine dehydrogenase: BJP27_09355.
Step 4: L-Homoserine <=> O-Succinyl-L-homoserine. Succinyl-CoA + L-Homoserine <=> CoA + O-Succinyl-L-homoserine (R01777, EC 2.3.1.46). Catalysed by homoserine O-acetyltransferase/O-succinyltransferase: BJP27_17710.
Step 5: O-Succinyl-L-homoserine => L-Cystathionine. Reaction R03260. No gene is listed for this step.
Step 6: From the product of step 3: L-Homoserine => O-Phospho-L-homoserine. Reaction R01771. No gene is listed for this step.
Step 7: O-Phospho-L-homoserine => L-Cystathionine. Reaction R13363. No gene is listed for this step.
Step 8: L-Cystathionine => L-Homocysteine. L-Cystathionine + H2O <=> L-Homocysteine + Ammonia + Pyruvate (R01286, EC 4.4.1.13). Catalysed by cysteine-S-conjugate beta-lyase: BJP27_03450.
Step 9: L-Homocysteine => L-Methionine. 5-Methyltetrahydrofolate + L-Homocysteine <=> Tetrahydrofolate + L-Methionine (R00946, EC 2.1.1.13). Catalysed by 5-methyltetrahydrofolate--homocysteine methyltransferase: BJP27_02485. Alternatively: 5-Methyltetrahydropteroyltri-L-glutamate + L-Homocysteine <=> Tetrahydropteroyltri-L-glutamate + L-Methionine (R04405, EC 2.1.1.14). Catalysed by 5-methyltetrahydropteroyltriglutamate--homocysteine methyltransferase: BJP27_21710.

## Further reactions
- S-Adenosyl-L-homocysteine => L-Homocysteine. S-Adenosyl-L-homocysteine + H2O <=> Adenosine + L-Homocysteine (R00192, EC 3.13.2.1). Catalysed by adenosylhomocysteinase: BJP27_17275.
- 5'-Methylthioadenosine => 5'-S-Methyl-5'-thioinosine. 5'-Methylthioadenosine + H2O <=> 5'-S-Methyl-5'-thioinosine + Ammonia (R09660, EC 3.5.4.31). Catalysed by 5-methylthioadenosine/S-adenosylhomocysteine deaminase: BJP27_06850.
- 5'-S-Methyl-5'-thioinosine => S-Methyl-5-thio-D-ribose 1-phosphate. 5'-S-Methyl-5'-thioinosine + Orthophosphate <=> Hypoxanthine + S-Methyl-5-thio-D-ribose 1-phosphate (R09668, EC 2.4.2.44). Catalysed by 5'-methylthioinosine phosphorylase: BJP27_08245.
- 1,2-Dihydroxy-5-(methylthio)pent-1-en-3-one => 3-(Methylthio)propanoate. 1,2-Dihydroxy-5-(methylthio)pent-1-en-3-one + Oxygen <=> 3-(Methylthio)propanoate + Formate + CO (R07363, EC 1.13.11.53). Catalysed by 1,2-dihydroxy-3-keto-5-methylthiopentene dioxygenase: BJP27_05050.
- S-Inosyl-L-homocysteine => S-Adenosyl-L-homocysteine. S-Adenosyl-L-homocysteine + H2O <=> S-Inosyl-L-homocysteine + Ammonia (R00193, EC 3.5.4.28). Catalysed by 5-methylthioadenosine/S-adenosylhomocysteine deaminase: BJP27_06850.
- L-Homoserine => O-Acetyl-L-homoserine. Acetyl-CoA + L-Homoserine <=> CoA + O-Acetyl-L-homoserine (R01776, EC 2.3.1.31). Catalysed by homoserine O-acetyltransferase/O-succinyltransferase: BJP27_17710.
- 2-Oxobutanoate <=> (S)-2-Aminobutanoate. (S)-2-Aminobutanoate + 2-Oxoglutarate <=> 2-Oxobutanoate + L-Glutamate (R10991, EC 2.6.1.42). Catalysed by branched-chain amino acid aminotransferase: BJP27_10280.
- (S)-2-Aminobutanoate => gamma-L-Glutamyl-L-2-aminobutyrate. ATP + L-Glutamate + (S)-2-Aminobutanoate <=> ADP + Orthophosphate + gamma-L-Glutamyl-L-2-aminobutyrate (R10993, EC 6.3.2.2). Catalysed by glutamate---cysteine ligase: BJP27_12185.
- gamma-L-Glutamyl-L-2-aminobutyrate => Ophthalmate. ATP + gamma-L-Glutamyl-L-2-aminobutyrate + Glycine <=> ADP + Orthophosphate + Ophthalmate (R10994, EC 6.3.2.3). Catalysed by glutathione synthase: BJP27_17795.
- O-Succinyl-L-homoserine => L-Homocysteine. O-Succinyl-L-homoserine + Hydrogen sulfide <=> L-Homocysteine + Succinate (R01288, EC 2.5.1.-). Catalysed by O-succinylhomoserine sulfhydrylase: BJP27_03615.
- L-Cysteine <=> Pyruvate. L-Cysteine + H2O <=> Hydrogen sulfide + Pyruvate + Ammonia (R00782, EC 4.4.1.13). Catalysed by cysteine-S-conjugate beta-lyase: BJP27_03450.
- 3-Sulfino-L-alanine <=> L-Alanine + Sulfur dioxide (R00863, EC 4.1.1.12). Catalysed by aspartate 4-decarboxylase: BJP27_21240.
- 3-Sulfino-L-alanine => 3-Sulfinylpyruvate. 3-Sulfino-L-alanine + 2-Oxoglutarate <=> 3-Sulfinylpyruvate + L-Glutamate (R02619, EC 2.6.1.1). Catalysed by aspartate aminotransferase: BJP27_20200.
- Mercaptopyruvate => Pyruvate. Mercaptopyruvate + Thioredoxin <=> Hydrogen sulfide + Pyruvate + Thioredoxin disulfide (R03105, EC 2.8.1.2). Catalysed by thiosulfate/3-mercaptopyruvate sulfurtransferase: BJP27_01195, BJP27_11590.
- L-Cysteine <=> Mercaptopyruvate. L-Cysteine + 2-Oxoglutarate <=> Mercaptopyruvate + Glutamate (R00896, EC 2.6.1.1). Catalysed by aspartate aminotransferase: BJP27_20200.
- L-Cysteate <=> 3-Sulfopyruvate. L-Cysteate + 2-Oxoglutarate <=> 3-Sulfopyruvate + L-Glutamate (R02433, EC 2.6.1.1). Catalysed by aspartate aminotransferase: BJP27_20200.
- L-Cysteine <=> D-Cysteine (R00903, EC 5.1.1.10). Catalysed by amino-acid racemase: BJP27_20370.
- D-Cysteine => Pyruvate. D-Cysteine + H2O <=> Hydrogen sulfide + Ammonia + Pyruvate (R01874, EC 4.4.1.15). Catalysed by D-cysteine desulfhydrase: BJP27_01220.
- L-Cystine => Thiocysteine. L-Cystine + H2O <=> Pyruvate + Ammonia + Thiocysteine (R02408, EC 4.4.1.13). Catalysed by cysteine-S-conjugate beta-lyase: BJP27_03450.
- L-Serine => Dehydroalanine. L-Serine <=> Dehydroalanine + H2O (R00590, EC 4.3.1.17). Catalysed by L-serine dehydratase: BJP27_11635.
- O-Phospho-L-serine <=> 3-Phosphonooxypyruvate. O-Phospho-L-serine + 2-Oxoglutarate <=> 3-Phosphonooxypyruvate + L-Glutamate (R04173, EC 2.6.1.52). Catalysed by phosphoserine aminotransferase: BJP27_06835.
- 3-Phosphonooxypyruvate <=> 3-Phospho-D-glycerate. 3-Phospho-D-glycerate + NAD+ <=> 3-Phosphonooxypyruvate + NADH + H+ (R01513, EC 1.1.1.95). Catalysed by D-3-phosphoglycerate dehydrogenase / 2-oxoglutarate reductase: BJP27_07810, BJP27_10985, BJP27_22675.
- O-Phospho-L-serine => L-Cysteine. O-Phospho-L-serine + Hydrogen sulfide <=> L-Cysteine + Orthophosphate (R07274, EC 2.5.1.47). Catalysed by cysteine synthase: BJP27_00375.
- 1-Aminocyclopropane-1-carboxylate => 2-Oxobutanoate. 1-Aminocyclopropane-1-carboxylate + H2O <=> 2-Oxobutanoate + Ammonia (R00997, EC 3.5.99.7). Catalysed by 1-aminocyclopropane-1-carboxylate deaminase: BJP27_02080.
- O-Acetyl-L-serine => S-Sulfo-L-cysteine. O-Acetyl-L-serine + Thiosulfate <=> S-Sulfo-L-cysteine + Acetate (R03132, EC 2.5.1.144). Catalysed by S-sulfo-L-cysteine synthase (O-acetyl-L-serine-dependent): BJP27_04845.
- L-Methionine S-oxide => L-Methionine. L-Methionine + Thioredoxin disulfide + H2O <=> L-Methionine S-oxide + Thioredoxin (R02025, EC 1.8.4.14). Catalysed by L-methionine (R)-S-oxide reductase: BJP27_00415.

## Modules complete in this genome
- Cysteine biosynthesis, serine => cysteine (M00021)
- Methionine salvage pathway (M00034)
